Triacylglycerol biosynthesis in Trametes versicolor FP-101664 SS1

Class: Glycerolipid metabolism. Proteins placed by automatic annotation (unreviewed entries).

Member: diacylglycerol O-acyltransferase (EC 2.3.1.20). Genes: TRAVEDRAFT_75755 (R7S6N7)
  an acyl-CoA + a 1,2-diacyl-sn-glycerol = a triacyl-sn-glycerol + CoA [RHEA:10868]
